Organism: Legionella antarctica. Proteins placed by automatic annotation (unreviewed entries).

Member: preQ1 synthase (EC 1.7.1.13). Genes: queF (TUM19329_08250, A0A6F8T1A3)
  7-aminomethyl-7-carbaguanine + 2 NADP(+) = 7-cyano-7-carbaguanine + 2 NADPH + 3 H(+) [RHEA:13409]
Member: S-adenosylmethionine:tRNA ribosyltransferase-isomerase (EC 2.4.99.17). Genes: queA (TUM19329_26700, A0A6F8T774)
  7-aminomethyl-7-carbaguanosine(34) in tRNA + S-adenosyl-L-methionine = epoxyqueuosine(34) in tRNA + adenine + L-methionine + 2 H(+) [RHEA:32155]
Member: epoxyqueuosine reductase (EC 1.17.99.6). Genes: queH (TUM19329_32070, A0A6F8TA39)
  epoxyqueuosine(34) in tRNA + AH2 = queuosine(34) in tRNA + A + H2O [RHEA:32159]

Pathway: tRNA-queuosine biosynthesis (trna modification) in Legionella antarctica.
